RNA processing > RNA modification > tRNA maturation > tRNA acetylation > tRNA cytidine acetyltransferase adaptor protein
Spirodela polyrhiza, MapMan bin assignment (MapMan store resource 545)

Identifier: 16.2.4.11.2
Parent bin: RNA processing > RNA modification > tRNA maturation > tRNA acetylation

Genes assigned to this bin (1):
- spipo6g0034900
